IMP biosynthesis via de novo pathway in Callaeas wilsoni

Class: Purine metabolism. Proteins placed by automatic annotation (unreviewed entries).

Sub-pathway: 5-amino-1-(5-phospho-D-ribosyl)imidazole-4-carboxamide from 5-amino-1-(5-phospho-D-ribosyl)imidazole-4-carboxylate
Step 2 of 2: adenylosuccinate lyase (EC 4.3.2.2). Genes: Adsl (CALWIL_R09914, A0A7L4KZR7)
  N(6)-(1,2-dicarboxyethyl)-AMP = fumarate + AMP [RHEA:16853]
  (2S)-2-[5-amino-1-(5-phospho-beta-D-ribosyl)imidazole-4-carboxamido]succinate = 5-amino-1-(5-phospho-beta-D-ribosyl)imidazole-4-carboxamide + fumarate [RHEA:23920]

Sub-pathway: IMP from 5-formamido-1-(5-phospho-D-ribosyl)imidazole-4-carboxamide
Step 1 of 1: IMP cyclohydrolase (EC 3.5.4.10); phosphoribosylaminoimidazolecarboxamide formyltransferase (EC 2.1.2.3). Genes: Atic (CALWIL_R14043, A0A7L4KTH9)
  IMP + H2O = 5-formamido-1-(5-phospho-D-ribosyl)imidazole-4-carboxamide [RHEA:18445]
  (6R)-10-formyltetrahydrofolate + 5-amino-1-(5-phospho-beta-D-ribosyl)imidazole-4-carboxamide = 5-formamido-1-(5-phospho-D-ribosyl)imidazole-4-carboxamide + (6S)-5,6,7,8-tetrahydrofolate [RHEA:22192]
  10-formyldihydrofolate + 5-amino-1-(5-phospho-beta-D-ribosyl)imidazole-4-carboxamide = 5-formamido-1-(5-phospho-D-ribosyl)imidazole-4-carboxamide + 7,8-dihydrofolate [RHEA:59144]

Not placed at a step:
Other members. Genes: Airc (CALWIL_R06213, A0A7L4KNQ8), Gart_0 (CALWIL_R00854, A0A7L4KP72)
